One subsystem of iTO977_v1.00_raven (YeastsModels), a genome-scale metabolic model of Saccharomyces cerevisiae S288C: 12 reactions.

reaction | equation | compartment | EC | gene rule | PMID
Purine-nucleoside phosphorylase | adenosine + phosphate <-> adenine + alpha-D-ribose 1-phosphate | cytoplasm | 2.4.2.1 | - | -
Purine-nucleoside phosphorylase | guanosine + phosphate <-> alpha-D-ribose 1-phosphate + guanine | cytoplasm | 2.4.2.1 | - | -
Aspartate oxidase | L-aspartate [cytoplasm] + FAD [mitochondrion] -> iminoaspartate [cytoplasm] + FADH2 [mitochondrion] | several | 1.4.3.- | - | -
Quinolate synthase | glycerone phosphate + iminoaspartate -> phosphate + quinolinate | cytoplasm | 1.4.3.16 | - | -
Nicotinate-nucleotide pyrophosphorylase [carboxylating] | 5-phospho-alpha-D-ribose 1-diphosphate + quinolinate -> CO2 + diphosphate + nicotinate D-ribonucleotide | cytoplasm | 2.4.2.19 | - | -
Nicotinamide-nucleotide adenylyltransferase 1 | ATP + nicotinate D-ribonucleotide -> deamido-NAD(+) + diphosphate | cytoplasm | 2.7.7.1 | - | -
Glutamine-dependent NAD(+) synthetase | ATP + NH3 + deamido-NAD(+) -> AMP + NAD(+) + diphosphate | cytoplasm | 6.3.5.1 | - | -
NADH kinase POS5, mitochondrial | ATP + NAD(+) -> ADP + NADP(+) | cytoplasm | 2.7.1.86 | - | -
NADP phosphatase | NADP(+) -> NAD(+) + phosphate | cytoplasm | 3.1.2.- | - | -
NAD+ nucleosidase | NAD(+) -> 5-deoxy-D-ribofuranos-5-yl-ADP + nicotinamide | cytoplasm | 3.2.2.5 | - | -
Nicotinamidase | nicotinamide <-> NH3 + nicotinate | cytoplasm | 3.5.1.19 | - | -
Nicotinate phosphoribosyltransferase | 5-phospho-alpha-D-ribose 1-diphosphate + nicotinate -> diphosphate + nicotinate D-ribonucleotide | cytoplasm | 2.4.2.11 | - | -

Subsystem: NAD biosynthesis